Organism: Bagarius yarrelli. Proteins placed by automatic annotation (unreviewed entries).

Other members. Genes: Baya_2086 (A0A556TN01)

Pathway: steroid biosynthesis (lipid metabolism) in Bagarius yarrelli.
